# External stimuli response > toxic compounds > arsenic > vacuolar sequestration > glutathione S-conjugate transporter

Organism: Malus domestica
Source: MapMan bin assignment (PLAZA 5.0)

Genes assigned to this bin (3):
- MD05G1275500
- MD10G1255300
- MD10G1255500

Identifier: 26.7.2.4.1
Parent bin: External stimuli response > toxic compounds > arsenic > vacuolar sequestration
